Selenocompound metabolism - Stutzerimonas degradans
KEGG pathway sdeg00450
Organism: Stutzerimonas degradans (Prokaryotes > Bacteria > other Gammaproteobacteria > Stutzerimonas)
Derived from the reference map by orthology, which does not show that the pathway is active here.
Class: Metabolism > Metabolism of other amino acids

Reactions:
Hydrogen selenide => Selenophosphoric acid. ATP + Hydrogen selenide + H2O <=> AMP + Selenophosphoric acid + Orthophosphate (R03595, EC 2.7.9.3). Catalysed by selenide, water dikinase: selD (GOM96_03665).
L-Seryl-tRNA(Sec) + Selenophosphoric acid => L-Selenocysteinyl-tRNA(Sec). L-Seryl-tRNA(Sec) + Selenophosphoric acid <=> L-Selenocysteinyl-tRNA(Sec) + Orthophosphate (R08219, EC 2.9.1.1). Catalysed by L-seryl-tRNA(Ser) seleniumtransferase: GOM96_11325.
Selenate => Adenylyl selenate. ATP + Selenate <=> Diphosphate + Adenylyl selenate (R04929, EC 2.7.7.4). Catalysed by bifunctional enzyme CysN/CysC: cysN (GOM96_14615); sulfate adenylyltransferase subunit 2: cysD (GOM96_14610).
Selenohomocysteine => L-Selenomethionine. Selenohomocysteine + 5-Methyltetrahydropteroyltri-L-glutamate <=> L-Selenomethionine + Tetrahydropteroyltri-L-glutamate (R09365, EC 2.1.1.13, 2.1.1.14). Catalysed by 5-methyltetrahydrofolate--homocysteine methyltransferase: metH (GOM96_02295); 5-methyltetrahydropteroyltriglutamate--homocysteine methyltransferase: metE (GOM96_16270).
L-Selenomethionine => Selenomethionyl-tRNA(Met). ATP + L-Selenomethionine + tRNA(Met) <=> AMP + Diphosphate + Selenomethionyl-tRNA(Met) (R04773, EC 6.1.1.10). Catalysed by methionyl-tRNA synthetase: metG (GOM96_15660).
Selenite => Hydrogen selenide. Hydrogen selenide + 3 NADP+ + 3 H2O <=> Selenite + 3 NADPH + 5 H+ (R03596, EC 1.8.1.9). Catalysed by thioredoxin reductase (NADPH): trxB (GOM96_18070).
Methylselenic acid => Methaneselenol. 2 NADPH + 2 H+ + Methylselenic acid <=> 2 NADP+ + 2 H2O + Methaneselenol (R09372, EC 1.8.1.9). Catalysed by thioredoxin reductase (NADPH): trxB.
